Organism: Rhagologus leucostigma. Proteins placed by automatic annotation (unreviewed entries).

Sub-pathway: L-serine from 3-phospho-D-glycerate
Step 1 of 3: phosphoglycerate dehydrogenase (EC 1.1.1.95). Genes: Phgdh (RHALEU_R04414, A0A7K8BX30)
  (2R)-3-phosphoglycerate + NAD(+) = 3-phosphooxypyruvate + NADH + H(+) [RHEA:12641]
Step 2 of 3: phosphoserine transaminase (EC 2.6.1.52). Genes: Psat1 (RHALEU_R14756, A0A7K8CKA6)
  O-phospho-L-serine + 2-oxoglutarate = 3-phosphooxypyruvate + L-glutamate [RHEA:14329]
Step 3 of 3: phosphoserine phosphatase (EC 3.1.3.3). Genes: Psph (RHALEU_R08170, A0A7K8C1H4)
  O-phospho-D-serine + H2O = D-serine + phosphate [RHEA:24873]
  O-phospho-L-serine + H2O = L-serine + phosphate [RHEA:21208]

Pathway: L-serine biosynthesis (amino-acid biosynthesis) in Rhagologus leucostigma.
